# Lysine degradation - Phaeobacter porticola
KEGG pathway php00310
Organism: Phaeobacter porticola (Prokaryotes > Bacteria > Alphaproteobacteria > Phaeobacter)
Genes are placed on KEGG's reference pathway by orthology. The organism may not use every step.
Class: Metabolism > Amino acid metabolism

Reactions:
  5-Oxopentanoate <=> Glutarate. 5-Oxopentanoate + NAD+ + H2O <=> Glutarate + NADH + H+ (R02401, EC 1.2.1.20). Catalysed by succinate-semialdehyde dehydrogenase / glutarate-semialdehyde dehydrogenase: gabD4_1 (PhaeoP97_00539), gabD (PhaeoP97_03607), PhaeoP97_03817, gabD4_2 (PhaeoP97_03851), gabD4_3 (PhaeoP97_03879).
  Glutaryl-CoA => Crotonoyl-CoA. Glutaryl-CoA + Electron-transferring flavoprotein <=> Crotonoyl-CoA + Reduced electron-transferring flavoprotein + CO2 (R02488, EC 1.3.8.6). Catalysed by glutaryl-CoA dehydrogenase: PhaeoP97_01583.
  Crotonoyl-CoA => (S)-3-Hydroxybutanoyl-CoA. (S)-3-Hydroxybutanoyl-CoA <=> Crotonoyl-CoA + H2O (R03026, EC 4.2.1.17). Catalysed by 3-hydroxyacyl-CoA dehydrogenase / enoyl-CoA hydratase / 3-hydroxybutyryl-CoA epimerase: fadJ (PhaeoP97_01199).
  (S)-3-Hydroxybutanoyl-CoA <=> Acetoacetyl-CoA. (S)-3-Hydroxybutanoyl-CoA + NAD+ <=> Acetoacetyl-CoA + NADH + H+ (R01975, EC 1.1.1.35). Catalysed by 3-hydroxyacyl-CoA dehydrogenase / enoyl-CoA hydratase / 3-hydroxybutyryl-CoA epimerase: fadJ.
  Acetoacetyl-CoA => Acetyl-CoA. 2 Acetyl-CoA <=> CoA + Acetoacetyl-CoA (R00238, EC 2.3.1.9). Catalysed by acetyl-CoA C-acetyltransferase: fadA2 (PhaeoP97_01200), phaA (PhaeoP97_03016), PhaeoP97_03228, PhaeoP97_03514.
  L-Pipecolate => (S)-2,3,4,5-Tetrahydropyridine-2-carboxylate. (S)-2,3,4,5-Tetrahydropyridine-2-carboxylate <=> L-Pipecolate (R08414). Catalysed by L-pipecolate oxidase: PhaeoP97_03747.
  [Dihydrolipoyllysine-residue succinyltransferase] S-glutaryldihydrolipoyllysine => Glutaryl-CoA. Glutaryl-CoA + Enzyme N6-(dihydrolipoyl)lysine <=> CoA + [Dihydrolipoyllysine-residue succinyltransferase] S-glutaryldihydrolipoyllysine (R02571, EC 2.3.1.61). Catalysed by 2-oxoglutarate dehydrogenase E2 component (dihydrolipoamide succinyltransferase): sucB (PhaeoP97_02997).
  Enzyme N6-(dihydrolipoyl)lysine => Enzyme N6-(lipoyl)lysine. Enzyme N6-(dihydrolipoyl)lysine + NAD+ <=> Enzyme N6-(lipoyl)lysine + NADH + H+ (R07618, EC 1.8.1.4). Catalysed by dihydrolipoyl dehydrogenase: lpdA2 (PhaeoP97_01760), lpd2 (PhaeoP97_03001), lpdA (PhaeoP97_04070).
  L-Lysine => N6-(L-1,3-Dicarboxypropyl)-L-lysine. N6-(L-1,3-Dicarboxypropyl)-L-lysine + NAD+ + H2O <=> L-Lysine + 2-Oxoglutarate + NADH + H+ (R00715, EC 1.5.1.7). Catalysed by saccharopine dehydrogenase (NAD+, L-lysine forming): PhaeoP97_03177.
  D-Lysine <=> 6-Amino-2-oxohexanoate. D-Lysine + 2-Oxo acid <=> 6-Amino-2-oxohexanoate + D-Amino acid (R02851, EC 2.6.1.21). Catalysed by D-alanine transaminase: dat (PhaeoP97_00461).
  4-Trimethylammoniobutanal => 4-Trimethylammoniobutanoate. 4-Trimethylammoniobutanal + NAD+ + H2O <=> 4-Trimethylammoniobutanoate + NADH + H+ (R03283, EC 1.2.1.3). Catalysed by aldehyde dehydrogenase (NAD+): PhaeoP97_00070, PhaeoP97_01096, PhaeoP97_03188, PhaeoP97_03209, betB (PhaeoP97_03582), PhaeoP97_03711.
